Organism: Mus musculus (translated from human by orthology)
Evidence: text mining, prediction, high-throughput screens or automatic expansion of pathway diagrams; not curated as such by hand

Text-mined or predicted regulation:
1. Transcription factors without a cited paper, each regulates transcription of [this gene product]: Cebpa, E2f1, E2f4, Egr1, Esr1, Fos, Foxp1, Gata3, Spi1, Stat1, Tfap2c [PAZAR, DoRothEA confidence D]; Ctcf [ENCODE-proximal, PAZAR, DoRothEA confidence D]; Hinfp [JASPAR, ReMap, DoRothEA confidence C]; Hoxa9, Snapc4 [ReMap, DoRothEA confidence D]

Target: Reep5
Identifier: G3X8R0